Urea cycle in Klebsiella michiganensis M1
Subsystem of AGORA2 Klebsiella michiganensis M1, a genome-scale metabolic model of Klebsiella michiganensis M1, version 2.01. It holds 8 reactions and 9 genes.
Reactions are grouped by the subsystem they have in other AGORA2 strains.

- Acetyl-CoA + L-glutamate → N-acetyl-L-glutamate(2-) + CoA + H+ in the cytoplasm. N-acetylglutamate synthase (EC 2.3.1.1), encoded by Klebsiella_michiganensis_M1__.RAST.CDS.3.
- N(2)-acetyl-L-ornithine + H2O ⇌ Acetate + Ornithine in the cytoplasm. Acetylornithine deacetylase, reversible (EC 3.5.1.14, 3.5.1.16), encoded by Klebsiella_michiganensis_M1__.RAST.CDS.3888 or Klebsiella_michiganensis_M1__.RAST.CDS.3581 or Klebsiella_michiganensis_M1__.RAST.CDS.1213.
- Carbamoyl phosphate + Ornithine ⇌ L-citrulline + H+ + phosphate in the cytoplasm. ornithine carbamoyltransferase (EC 2.1.3.3), encoded by Klebsiella_michiganensis_M1__.RAST.CDS.1624.
- H+ + Ornithine → CO2 + Putrescine in the cytoplasm. Ornithine Decarboxylase (EC 4.1.1.17), encoded by Klebsiella_michiganensis_M1__.RAST.CDS.235.
- S-Adenosylmethioninamine + Putrescine → 5-Methylthioadenosine + H+ + Spermidine in the cytoplasm. Spermidine Synthase (EC 2.5.1.16), encoded by Klebsiella_michiganensis_M1__.RAST.CDS.1997.
- 2-acetamido-5-oxopentanoate + NADP+ + phosphate ⇌ N-acetyl-L-gamma-glutamyl phosphate(3-) + H+ + NADPH in the cytoplasm. N-acetyl-g-glutamyl-phosphate reductase (EC 1.2.1.38), encoded by Klebsiella_michiganensis_M1__.RAST.CDS.1214.
- L-arginine + H2O → Ornithine + Urea in the cytoplasm. Arginase (EC 3.5.3.1), encoded by Klebsiella_michiganensis_M1__.RAST.CDS.143.
- L-Glutamate 5-semialdehyde → 1-Pyrroline-5-carboxylate + H2O + H+ in the cytoplasm. L-Glutamate 5-Semialdehyde Dehydratase (Spontaneous), no gene assigned.